Pathway: Thyroid hormone signaling pathway - Vulpes lagopus (Arctic fox)
KEGG pathway vlg04919
Organism: Vulpes lagopus (Arctic fox) (Eukaryotes > Animals > Mammals > Carnivora)
The steps and any description are KEGG's general ones. This genome's genes are matched to them by orthology.
Class: Organismal Systems > Endocrine system

## Interactions and regulation (reference wiring, genes placed by orthology)
  Key: -> activation, -| inhibition, => induced expression, =| repressed expression, --- binding, -+- dissociation, ..> indirect effect, -/- lost interaction, ... state change.
  Triiodothyronine -> the complex of ITGB3 + ITGAV
  the complex of ITGB3 + ITGAV -> PLCB3 group (PLCB3, PLCB2, PLCB1, PLCB4, PLCD3, PLCD1, PLCD4, PLCE1, PLCG1, PLCG2, PLCZ1); HRAS/KRAS/NRAS (indirect effect)
  HRAS/KRAS/NRAS -> RAF1
  RAF1 -> MAP2K1/MAP2K2 (phosphorylation)
  MAP2K1/MAP2K2 -> MAPK1/MAPK3 (phosphorylation)
  MAPK1/MAPK3 -> STAT1; TP53; ESR1; THRB (phosphorylation)
  MAPK1/MAPK3 -> ATP1A2 group (ATP1A2, ATP1A3, ATP1A1, ATP1B3, ATP1B4, ATP1B1, ATP1B2, 121471981 [ATP1A])
  PLCB3 group -> D-myo-Inositol 1,4,5-trisphosphate; Diacylglycerol
  Diacylglycerol -> PRKCA/PRKCB/PRKCG
  PRKCA/PRKCB/PRKCG -> MAPK1/MAPK3 (indirect effect)
  PRKCA/PRKCB/PRKCG -> SLC9A1 (phosphorylation)
  3',5'-Cyclic AMP -> PRKACB/PRKACA
  PRKACB/PRKACA -> MAP2K1/MAP2K2
  the complex of NCOR1 + SIN3A + HDAC2 group (HDAC2, HDAC1, HDAC3, 121474770 [HDAC1_2]) --- the complex of THRA/THRB + RXRA/RXRB/RXRG
  Triiodothyronine --- THRA/THRB
  Thyroxine -> the complex of ITGB3 + ITGAV
  Calcium cation -> PRKCA/PRKCB/PRKCG
  the complex of KAT2A/KAT2B + NCOA1/NCOA2/NCOA3 + CREBBP/EP300 --- the complex of THRA/THRB + RXRA/RXRB/RXRG
  the complex of MED4 group (MED4, MED12L, MED12, MED13, MED13L, MED14, MED16, MED17, MED24, MED27, MED30, 121495753 [MED4]) + MED1 + MED4 group --- the complex of THRA/THRB + RXRA/RXRB/RXRG
  Triiodothyronine -> the complex of ITGB3 + ITGAV
  the complex of ITGB3 + ITGAV -> SRC
  SRC -> PIK3CA group (PIK3CA, PIK3CB, PIK3CD, PIK3R2, PIK3R1, 121481416 [PIK3R1_2_3]) (phosphorylation)
  PIK3CA group -> ATP1A2 group (indirect effect)
  PIK3CA group -> Phosphatidylinositol-3,4,5-trisphosphate
  PIK3CA group -> THRA
  PIK3CA group => RCAN2; HIF1A (indirect effect)
  Phosphatidylinositol-3,4,5-trisphosphate -> AKT2 group (AKT2, AKT3, AKT1, 121482375 [AKT])
  AKT2 group -> MDM2; TBC1D4; PFKFB2 (phosphorylation)
  AKT2 group -| GSK3B; TSC2; BAD; FOXO1; CASP9 (phosphorylation)
  TSC2 -| RHEB
  RHEB -> MTOR
  GSK3B -| CTNNB1 (phosphorylation)
  MDM2 -| TP53
  HIF1A => SLC2A1; PFKL/PFKM/PFKP
  THRB => CCND1; GATA4; RCAN1; HIF1A; MYC; 121492896 [MYH6_7]/121492897 [MYH6_7]; ATP2A3/ATP2A2/ATP2A1; PLN; WNT4; CTNNB1
  Triiodothyronine --- THRB; THRA
  THRB -> PIK3CA group
  PDPK1 -> AKT2 group
  THRA => 121492896 [MYH6_7]/121492897 [MYH6_7]; ATP2A3/ATP2A2/ATP2A1; PLN; WNT4; CTNNB1; NOTCH1 group (NOTCH1, NOTCH2, NOTCH3, NOTCH4); BMP4
  Thyroxine --- THRA
  THRA -> ACTG1 group (ACTG1, ACTB, 121477556 [ACTB_G1], 121483270 [ACTB_G1])

## Genes
  WNT4 (121498205): protein Wnt-4 isoform X1 [K00408]
  PFKL (121479487): ATP-dependent 6-phosphofructokinase, liver type [K00850; EC 2.7.1.11]
  PFKM (121479661): ATP-dependent 6-phosphofructokinase, muscle type [K00850; EC 2.7.1.11]
  PFKP (121497619): ATP-dependent 6-phosphofructokinase, platelet type [K00850; EC 2.7.1.11]
  PIK3CA (121477352): phosphatidylinositol 4,5-bisphosphate 3-kinase catalytic subunit alpha isoform [K00922; EC 2.7.1.153]
  PIK3CB (121478805): phosphatidylinositol 4,5-bisphosphate 3-kinase catalytic subunit beta isoform [K00922; EC 2.7.1.153]
  PIK3CD (121499678): phosphatidylinositol 4,5-bisphosphate 3-kinase catalytic subunit delta isoform isoform X1 [K00922; EC 2.7.1.153]
  PLCG1 (121477887): 1-phosphatidylinositol 4,5-bisphosphate phosphodiesterase gamma-1 isoform X1 [K01116; EC 3.1.4.11]
  ATP1A2 (121471339): sodium/potassium-transporting ATPase subunit alpha-2 [K01539; EC 7.2.2.13]
  121471981: sodium/potassium-transporting ATPase subunit alpha-4 [K01539; EC 7.2.2.13]
  ATP1A3 (121485787): sodium/potassium-transporting ATPase subunit alpha-3 [K01539; EC 7.2.2.13]
  ATP1A1 (121490989): sodium/potassium-transporting ATPase subunit alpha-1 [K01539; EC 7.2.2.13]
  ATP1B3 (121479050): sodium/potassium-transporting ATPase subunit beta-3 isoform X1 [K01540]
  ATP1B4 (121483352): protein ATP1B4 isoform X1 [K01540]
  ATP1B1 (121489490): sodium/potassium-transporting ATPase subunit beta-1 [K01540]
  ATP1B2 (121501032): sodium/potassium-transporting ATPase subunit beta-2 [K01540]
  DIO1 (121499752): type I iodothyronine deiodinase [K01562; EC 1.21.99.4]
  CTNNB1 (121478755): catenin beta-1 [K02105]
  BAD (121501608): bcl2-associated agonist of cell death [K02158]
  NOTCH1 (121472943): neurogenic locus notch homolog protein 1 [K02599]
  121481416: phosphoinositide-3-kinase regulatory subunit alpha/beta/delta [K02649]
  PIK3R2 (121494738): phosphatidylinositol 3-kinase regulatory subunit beta [K02649]
  PIK3R1 (121496480): phosphatidylinositol 3-kinase regulatory subunit alpha isoform X1 [K02649]
  PRKCA (121473288): protein kinase C alpha type isoform X1 [K02677; EC 2.7.11.13]
  HRAS (121472124): GTPase HRas isoform X1 [K02833]
  GSK3B (121489623): glycogen synthase kinase-3 beta isoform X1 [K03083; EC 2.7.11.26]
  PRKACB (121486651): cAMP-dependent protein kinase catalytic subunit beta isoform X1 [K04345; EC 2.7.11.11]
  PRKACA (121495416): cAMP-dependent protein kinase catalytic subunit alpha [K04345; EC 2.7.11.11]
  RAF1 (121494281): RAF proto-oncogene serine/threonine-protein kinase isoform X1 [K04366; EC 2.7.11.1]
  MAP2K1 (121484067): dual specificity mitogen-activated protein kinase kinase 1 isoform X1 [K04368; EC 2.7.12.2]
  MAP2K2 (121495470): dual specificity mitogen-activated protein kinase kinase 2 [K04369; EC 2.7.12.2]
  MAPK1 (121475510): mitogen-activated protein kinase 1 [K04371; EC 2.7.11.24]
  MAPK3 (121486545): mitogen-activated protein kinase 3 [K04371; EC 2.7.11.24]
  MYC (121499098): myc proto-oncogene protein isoform X1 [K04377]
  CASP9 (121498045): caspase-9 isoform X1 [K04399; EC 3.4.22.62]
  TP53 (121499929): cellular tumor antigen p53 [K04451]
  AKT2 (121482033): RAC-beta serine/threonine-protein kinase [K04456; EC 2.7.11.1]
  121482375: LOW QUALITY PROTEIN: RAC-gamma serine/threonine-protein kinase-like [K04456; EC 2.7.11.1]
  AKT3 (121488903): RAC-gamma serine/threonine-protein kinase isoform X1 [K04456; EC 2.7.11.1]
  AKT1 (121493415): RAC-alpha serine/threonine-protein kinase [K04456; EC 2.7.11.1]
  CREBBP (121486664): CREB-binding protein [K04498; EC 2.3.1.48]
  EP300 (121490691): histone acetyltransferase p300 isoform X1 [K04498; EC 2.3.1.48]
  CCND1 (121501724): G1/S-specific cyclin-D1 [K04503]
  NCOR1 (121499503): nuclear receptor corepressor 1 isoform X1 [K04650]
  BMP4 (121493806): bone morphogenetic protein 4 isoform X1 [K04662]
  THRA (121472937): thyroid hormone receptor alpha [K05547]
  ACTG1 (121473578): actin, cytoplasmic 2 [K05692]
  121477556: actin, cytoplasmic 2-like [K05692]
  121483270: actin, cytoplasmic 1 [K05692]
  ACTB (121487542): actin, cytoplasmic 1 [K05692]
  SRC (121478063): proto-oncogene tyrosine-protein kinase Src isoform X1 [K05704; EC 2.7.10.2]
  SLC9A1 (121497607): solute carrier family 9 (sodium/hydrogen exchanger), member 1 [K05742]
  PLN (121484041): phospholamban [K05852]
  ATP2A3 (121473526): sarcoplasmic/endoplasmic reticulum calcium ATPase 3 isoform X1 [K05853; EC 7.2.2.10]
  ATP2A2 (121475557): sarcoplasmic/endoplasmic reticulum calcium ATPase 2 [K05853; EC 7.2.2.10]
  ATP2A1 (121486620): sarcoplasmic/endoplasmic reticulum calcium ATPase 1 [K05853; EC 7.2.2.10]
  PLCD3 (121473350): 1-phosphatidylinositol 4,5-bisphosphate phosphodiesterase delta-3 isoform X1 [K05857; EC 3.1.4.11]
  PLCD1 (121478894): 1-phosphatidylinositol 4,5-bisphosphate phosphodiesterase delta-1 isoform X1 [K05857; EC 3.1.4.11]
  PLCD4 (121480526): 1-phosphatidylinositol 4,5-bisphosphate phosphodiesterase delta-4 [K05857; EC 3.1.4.11]
  PLCB3 (121472045): 1-phosphatidylinositol 4,5-bisphosphate phosphodiesterase beta-3 [K05858; EC 3.1.4.11]
  PLCB2 (121476506): 1-phosphatidylinositol 4,5-bisphosphate phosphodiesterase beta-2 isoform X1 [K05858; EC 3.1.4.11]
  PLCB1 (121477755): 1-phosphatidylinositol 4,5-bisphosphate phosphodiesterase beta-1 isoform X1 [K05858; EC 3.1.4.11]
  PLCB4 (121478236): 1-phosphatidylinositol 4,5-bisphosphate phosphodiesterase beta-4 isoform X1 [K05858; EC 3.1.4.11]
  PLCG2 (121500177): 1-phosphatidylinositol 4,5-bisphosphate phosphodiesterase gamma-2 [K05859; EC 3.1.4.11]
  PLCE1 (121481963): 1-phosphatidylinositol 4,5-bisphosphate phosphodiesterase epsilon-1 isoform X1 [K05860; EC 3.1.4.11]
  PLCZ1 (121479701): 1-phosphatidylinositol 4,5-bisphosphate phosphodiesterase zeta-1 [K05861; EC 3.1.4.11]
  KAT2A (121474115): histone acetyltransferase KAT2A isoform X1 [K06062; EC 2.3.1.48]
  KAT2B (121478637): histone acetyltransferase KAT2B isoform X1 [K06062; EC 2.3.1.48]
  121474770: LOW QUALITY PROTEIN: histone deacetylase 1-like [K06067; EC 3.5.1.98]
  HDAC2 (121491330): histone deacetylase 2 [K06067; EC 3.5.1.98]
  HDAC1 (121497459): histone deacetylase 1 [K06067; EC 3.5.1.98]
  PDPK1 (121488142): 3-phosphoinositide-dependent protein kinase 1 isoform X1 [K06276; EC 2.7.11.1]
  ITGAV (121501614): integrin alpha-V isoform X1 [K06487]
  ITGB3 (121473834): integrin beta-3 isoform X1 [K06493]
  MDM2 (121491185): E3 ubiquitin-protein ligase Mdm2 isoform X1 [K06643; EC 2.3.2.27]
  FOXO1 (121496787): forkhead box protein O1 [K07201]
  MTOR (121496713): serine/threonine-protein kinase mTOR [K07203; EC 2.7.11.1]
  TSC2 (121487228): tuberin isoform X1 [K07207]
  RHEB (121489596): GTP-binding protein Rheb isoform X1 [K07208]
  SLC2A1 (121481063): MFS transporter, SP family, solute carrier family 2 (facilitated glucose transporter), member 1 [K07299]
  DIO3 (121493503): thyroxine 5-deiodinase [K07754; EC 1.21.99.3]
  KRAS (121479900): GTPase KRas isoform X1 [K07827]
  NRAS (121491321): GTPase NRas [K07828]
  SLC16A10 (121472058): MFS transporter, MCT family, solute carrier family 16 (monocarboxylic acid transporters), member 10 [K08187]
  SLC16A2 (121483244): MFS transporter, MCT family, solute carrier family 16 (monocarboxylic acid transporters), member 2 [K08231]
  HIF1A (121493333): hypoxia-inducible factor 1 alpha [K08268]
  THRB (121478923): thyroid hormone receptor beta [K08362]
  RXRA (121472690): retinoid X receptor alpha [K08524]
  RXRB (121498240): retinoid X receptor beta [K08525]
  RXRG (121472088): retinoid X receptor gamma [K08526]
  ESR1 (121484134): estrogen receptor isoform X1 [K08550]
  SLCO1C1 (121479669): solute carrier organic anion transporter family, member 1C [K08747]
  NCOA1 (121491530): nuclear receptor coactivator 1 isoform X1 [K09101; EC 2.3.1.48]
  GATA4 (121497575): GATA-binding protein 4 [K09183]
  STAT1 (121480638): signal transducer and activator of transcription 1-alpha/beta [K11220]
  NCOA2 (121498805): nuclear receptor coactivator 2 isoform X1 [K11255]
  NCOA3 (121477795): nuclear receptor coactivator 3 isoform X1 [K11256; EC 2.3.1.48]
  HDAC3 (121497237): histone deacetylase 3 isoform X1 [K11404; EC 3.5.1.98]
  SIN3A (121484610): paired amphipathic helix protein Sin3a [K11644]
  MED17 (121476275): mediator of RNA polymerase II transcription subunit 17 [K15133]
  MED30 (121499041): mediator of RNA polymerase II transcription subunit 30 [K15143]
  MED1 (121473284): mediator of RNA polymerase II transcription subunit 1 [K15144]
  MED4 (121477131): mediator of RNA polymerase II transcription subunit 4 [K15146]
  121495753: mediator of RNA polymerase II transcription subunit 4 [K15146]
  MED14 (121482855): mediator of RNA polymerase II transcription subunit 14 [K15156]
  MED16 (121496015): mediator of RNA polymerase II transcription subunit 16 [K15159]
  MED12L (121478761): mediator of RNA polymerase II transcription subunit 12 [K15162]
  MED12 (121483286): mediator of RNA polymerase II transcription subunit 12 [K15162]
  MED13 (121472848): mediator of RNA polymerase II transcription subunit 13 [K15164]
  MED13L (121475403): mediator of RNA polymerase II transcription subunit 13 [K15164]
  MED24 (121473871): mediator of RNA polymerase II transcription subunit 24 [K15167]
  MED27 (121472918): mediator of RNA polymerase II transcription subunit 27 [K15170]
  121492896: myosin-6 [K17751]
  121492897: myosin-7 [K17751]
  RCAN1 (121479426): calcipressin-1 [K17901]
  TBC1D4 (121477154): TBC1 domain family member 4 [K17902]
  RCAN2 (121496776): calcipressin-2 [K17903]
  DIO2 (121493787): LOW QUALITY PROTEIN: type II iodothyronine deiodinase [K17904; EC 1.21.99.4]
  PFKFB2 (121492900): 6-phosphofructo-2-kinase/fructose-2, 6-bisphosphatase 2 isoform X1 [K19029; EC 2.7.1.105, 3.1.3.46]
  PRKCB (121487652): protein kinase C beta type isoform X1 [K19662; EC 2.7.11.13]
  PRKCG (121480810): protein kinase C gamma type [K19663; EC 2.7.11.13]
  NOTCH2 (121490555): neurogenic locus notch homolog protein 2 [K20994]
  NOTCH3 (121495306): neurogenic locus notch homolog protein 3 [K20995]
  NOTCH4 (121492778): neurogenic locus notch homolog protein 4 isoform X1 [K20996]
